Folate biosynthesis - Curtobacterium flaccumfaciens pv. flaccumfaciens P990
KEGG pathway cqf00790
Organism: Curtobacterium flaccumfaciens pv. flaccumfaciens P990 (Prokaryotes > Bacteria > Actinomycetota > Curtobacterium)
Derived from the reference map by orthology, which does not show that the pathway is active here.
Class: Metabolism > Metabolism of cofactors and vitamins

[Tetrahydrofolate biosynthesis, GTP => THF (module M00126, partly present)]
1) GTP => Formamidopyrimidine nucleoside triphosphate. GTP + H2O <=> Formamidopyrimidine nucleoside triphosphate (R00428, EC 3.5.4.16). Catalysed by GTP cyclohydrolase IA: GBG65_05875.
2) Formamidopyrimidine nucleoside triphosphate => 2,5-Diaminopyrimidine nucleoside triphosphate. Formamidopyrimidine nucleoside triphosphate + H2O <=> 2,5-Diaminopyrimidine nucleoside triphosphate + Formate (R05046, EC 3.5.4.16). Catalysed by GTP cyclohydrolase IA: GBG65_05875.
3) 2,5-Diaminopyrimidine nucleoside triphosphate <=> 2,5-Diamino-6-(5'-triphosphoryl-3',4'-trihydroxy-2'-oxopentyl)-amino-4-oxopyrimidine (R05048, EC 3.5.4.16). Catalysed by GTP cyclohydrolase IA: GBG65_05875.
4) 2,5-Diamino-6-(5'-triphosphoryl-3',4'-trihydroxy-2'-oxopentyl)-amino-4-oxopyrimidine => 7,8-Dihydroneopterin 3'-triphosphate. 7,8-Dihydroneopterin 3'-triphosphate + H2O <=> 2,5-Diamino-6-(5'-triphosphoryl-3',4'-trihydroxy-2'-oxopentyl)-amino-4-oxopyrimidine (R04639, EC 3.5.4.16). Catalysed by GTP cyclohydrolase IA: GBG65_05875.
5) 7,8-Dihydroneopterin 3'-triphosphate => Dihydroneopterin phosphate. Reaction R04638. No gene is listed for this step.
6) Dihydroneopterin phosphate => 7,8-Dihydroneopterin. Reaction R04621. No gene is listed for this step.
7) 7,8-Dihydroneopterin => 6-(Hydroxymethyl)-7,8-dihydropterin. 7,8-Dihydroneopterin <=> Glycolaldehyde + 6-(Hydroxymethyl)-7,8-dihydropterin (R03504, EC 4.1.2.25). Catalysed by 7,8-dihydroneopterin aldolase/epimerase/oxygenase: folB (GBG65_07630).
8) 6-(Hydroxymethyl)-7,8-dihydropterin => 6-Hydroxymethyl-7,8-dihydropterin diphosphate. ATP + 6-(Hydroxymethyl)-7,8-dihydropterin <=> AMP + 6-Hydroxymethyl-7,8-dihydropterin diphosphate (R03503, EC 2.7.6.3). Catalysed by 2-amino-4-hydroxy-6-hydroxymethyldihydropteridine diphosphokinase: folK (GBG65_07635).
9) From the product of step 7: 6-(Hydroxymethyl)-7,8-dihydropterin => Dihydropteroate. 6-(Hydroxymethyl)-7,8-dihydropterin + 4-Aminobenzoate <=> Dihydropteroate + H2O (R03066, EC 2.5.1.15). Catalysed by dihydropteroate synthase: folP (GBG65_07625).
10) From the product of step 8: 6-Hydroxymethyl-7,8-dihydropterin diphosphate => Dihydropteroate. 6-Hydroxymethyl-7,8-dihydropterin diphosphate + 4-Aminobenzoate <=> Diphosphate + Dihydropteroate (R03067, EC 2.5.1.15). Catalysed by dihydropteroate synthase: folP.
11) Dihydropteroate => Dihydrofolate. ATP + Dihydropteroate + L-Glutamate <=> ADP + Orthophosphate + Dihydrofolate (R02237, EC 6.3.2.12, 6.3.2.17). Catalysed by dihydrofolate synthase / folylpolyglutamate synthase: GBG65_12480.
12) Dihydrofolate <=> Tetrahydrofolate. Tetrahydrofolate + NAD+ <=> Dihydrofolate + NADH + H+ (R00936, EC 1.5.1.3). Catalysed by dihydrofolate reductase: GBG65_12815. Alternatively: Tetrahydrofolate + NADP+ <=> Dihydrofolate + NADPH + H+ (R00939, EC 1.5.1.3). Catalysed by dihydrofolate reductase: GBG65_12815.

[Further reactions]
  GTP => 2,5-Diamino-6-(5-phospho-D-ribosylamino)pyrimidin-4(3H)-one. GTP + 4 H2O <=> Formate + 2,5-Diamino-6-(5-phospho-D-ribosylamino)pyrimidin-4(3H)-one + 2 Orthophosphate (R00425, EC 3.5.4.25). Catalysed by GTP cyclohydrolase II: ribA (GBG65_00765).
  GTP => (8S)-3',8-Cyclo-7,8-dihydroguanosine 5'-triphosphate. GTP + S-Adenosyl-L-methionine + Reduced acceptor <=> (8S)-3',8-Cyclo-7,8-dihydroguanosine 5'-triphosphate + 5'-Deoxyadenosine + L-Methionine + Acceptor (R09394, EC 4.1.99.22). Catalysed by GTP 3',8-cyclase: moaA (GBG65_02980).
  Precursor Z => Molybdopterin. Precursor Z + 2 Thiocarboxy-[sulfur-carrier protein] <=> Molybdopterin + 2 Sulfur-carrier protein (R09395, EC 2.8.1.12). Catalysed by molybdopterin synthase catalytic subunit: GBG65_10535.
  Adenylated molybdopterin => Molybdoenzyme molybdenum cofactor. Adenylated molybdopterin + Molybdate <=> Molybdoenzyme molybdenum cofactor + AMP + H2O (R09735, EC 2.10.1.1). Catalysed by molybdopterin molybdotransferase: GBG65_10520.
  7,8-Dihydroneopterin => 7,8-Dihydroxanthopterin. 7,8-Dihydroneopterin + Oxygen <=> 7,8-Dihydroxanthopterin + Formate + Glycolaldehyde (R11037, EC 1.13.11.81). Catalysed by 7,8-dihydroneopterin aldolase/epimerase/oxygenase: folB.
  7,8-Dihydroneopterin <=> 7,8-Dihydromonapterin (R11073, EC 5.1.99.8). Catalysed by 7,8-dihydroneopterin aldolase/epimerase/oxygenase: folB.
  Dihydrofolate <=> Folate. Dihydrofolate + NAD+ <=> Folate + NADH + H+ (R02235, EC 1.5.1.3). Catalysed by dihydrofolate reductase: GBG65_12815.
  Folate => Tetrahydrofolate. Tetrahydrofolate + 2 NAD+ <=> Folate + 2 NADH + 2 H+ (R00937, EC 1.5.1.3). Catalysed by dihydrofolate reductase: GBG65_12815.
  Tetrahydrofolate <=> THF-L-glutamate. ATP + Tetrahydrofolate + L-Glutamate <=> ADP + Orthophosphate + THF-L-glutamate (R00942, EC 6.3.2.17). Catalysed by dihydrofolate synthase / folylpolyglutamate synthase: GBG65_12480.
  Folate => Tetrahydrofolate. Tetrahydrofolate + 2 NADP+ <=> Folate + 2 NADPH + 2 H+ (R00940, EC 1.5.1.3). Catalysed by dihydrofolate reductase: GBG65_12815.
  Dihydrofolate <=> Folate. Dihydrofolate + NADP+ <=> Folate + NADPH + H+ (R02236, EC 1.5.1.3). Catalysed by dihydrofolate reductase: GBG65_12815.
  7,8-Dihydrobiopterin => Tetrahydrobiopterin. Tetrahydrobiopterin + NADP+ <=> 7,8-Dihydrobiopterin + NADPH + H+ (R11765, EC 1.5.1.3). Catalysed by dihydrofolate reductase: GBG65_12815.
  Chorismate => 4-Amino-4-deoxychorismate. Chorismate + L-Glutamine <=> 4-Amino-4-deoxychorismate + L-Glutamate (R01716, EC 2.6.1.85). Catalysed by para-aminobenzoate synthetase component II: GBG65_06845.
  4-Amino-4-deoxychorismate => 4-Aminobenzoate. 4-Amino-4-deoxychorismate <=> 4-Aminobenzoate + Pyruvate (R05553, EC 4.1.3.38). Catalysed by 4-amino-4-deoxychorismate lyase: GBG65_12660.
  THF-polyglutamate <=> THF-polyglutamate. ATP + THF-polyglutamate(n) + L-Glutamate <=> ADP + Orthophosphate + THF-polyglutamate(n+1) (R04241, EC 6.3.2.17). Catalysed by dihydrofolate synthase / folylpolyglutamate synthase: GBG65_12480.
